Selenocysteinyl-tRNA(Sec) biosynthesis in Gemmobacter caeni

Class: Aminoacyl-tRNA biosynthesis. Proteins placed by automatic annotation (unreviewed entries).

Sub-pathway: L-seryl-tRNA(Sec) from L-serine and tRNA(Sec)
Step 1 of 1: serine--tRNA ligase (EC 6.1.1.11). Genes: serS (C8N34_101232, A0A2T6BB97)
  tRNA(Sec) + L-serine + ATP = L-seryl-tRNA(Sec) + AMP + diphosphate + H(+) [RHEA:42580]
  tRNA(Ser) + L-serine + ATP = L-seryl-tRNA(Ser) + AMP + diphosphate + H(+) [RHEA:12292]
